Stenotrophomonas acidaminiphila ZAC14D2_NAIMI4_2

Carbohydrate-active enzymes of this genome, by CAZy family (locus or protein name [GenBank protein]).
Taxonomy ID: 128780
Lineage: cellular organisms; Bacteria; Pseudomonadati; Pseudomonadota; Gammaproteobacteria; Lysobacterales; Lysobacteraceae; Stenotrophomonas
Glycoside Hydrolases (GH) in 34 proteins; GlycosylTransferases (GT) in 38 proteins; Carbohydrate Esterases (CE) in 2 proteins; Carbohydrate-Binding Modules (CBM) in 8 proteins

GH2
  AOT14_01310 (BmnA) [ALJ26593.1]
GH3
  AOT14_12980 (NagZ) [ALJ27701.1]
  AOT14_00800 (BglX) [ALJ26542.1]
GH8
  AOT14_30270 (Bcsz_1) [ALJ29377.1]
  AOT14_30380 (Bcsz_2) [ALJ29388.1]
GH13
  AOT14_11530 (AmyM) [ALJ27564.1]
  AOT14_11490 (AglA) [ALJ27560.1]
GH15
  AOT14_10790 [ALJ27491.1]
GH18
  AOT14_02530 [ALJ26714.1]
  AOT14_37020 (ChiA) [ALJ30032.1]
GH20
  AOT14_07120 (Nahb_1) [ALJ27150.1]
  AOT14_07140 (Nahb_2) [ALJ27152.1]
  AOT14_13220 (Nahb_4) [ALJ27725.1]
  AOT14_07170 (Nahb_3) [ALJ27155.1]
GH23
  AOT14_07280 [ALJ27164.1]
  AOT14_13970 [ALJ27800.1]
GH23+CBM50
  AOT14_09560 [ALJ27377.1]
  AOT14_23740 (MltD) [ALJ28740.1]
GH24
  AOT14_33880 [ALJ29728.1]
GH31+CBM32+CBM51
  AOT14_12540 [ALJ27658.1]
GH47
  AOT14_01320 [ALJ26594.1]
GH73
  AOT14_19460 (FlgJ) [ALJ28323.1]
GH92
  AOT14_01710 [ALJ26633.1]
  AOT14_01260 [ALJ26588.1]
GH97
  AOT14_11510 [ALJ27562.1]
GH103
  AOT14_00440 [ALJ26511.1]
  AOT14_06910 (MltB) [ALJ27129.1]
GH109
  AOT14_12560 [ALJ27660.1]
GH144
  AOT14_16400 [ALJ28028.1]
GH171
  AOT14_07130 [ALJ27151.1]
GH186
  AOT14_36960 (MdoD) [ALJ30026.1]
GHnc
  AOT14_32040 [ALJ29545.1]
  AOT14_06920 (RlpA) [ALJ27130.1]
  AOT14_10330 [ALJ27446.1]
GT2
  AOT14_01600 [ALJ26622.1]
  AOT14_26530 (Gtrb_2) [ALJ29012.1]
  AOT14_35730 [ALJ29907.1]
  AOT14_36130 [ALJ29946.1]
  AOT14_06340 (Gtrb_1) [ALJ27073.1]
  AOT14_10210 [ALJ27434.1]
  AOT14_06470 [ALJ27086.1]
  AOT14_30300 (Bcsa_1) [ALJ29380.1]
  AOT14_30430 [ALJ29393.1]
  AOT14_27540 [ALJ29113.1]
  AOT14_34970 [ALJ29833.1]
  AOT14_30400 (Bcsa_2) [ALJ29390.1]
  AOT14_01630 (WaaE) [ALJ26625.1]
GT2+GT2
  AOT14_06240 [ALJ27063.1]
  AOT14_19660 [ALJ28343.1]
GT2+GTnc
  AOT14_11360 [ALJ27547.1]
GT4
  AOT14_14990 [ALJ27897.1]
  AOT14_09300 (PimB) [ALJ27361.1]
  AOT14_07850 [ALJ27221.1]
  AOT14_19620 [ALJ28339.1]
  AOT14_27510 (MshA) [ALJ29110.1]
GT9
  AOT14_09650 (WaaF) [ALJ27384.1]
GT19
  AOT14_24930 (LpxB) [ALJ28855.1]
GT20
  AOT14_10780 (OtsA) [ALJ27490.1]
GT25
  AOT14_01590 (fragment) [ALJ26621.1]
GT28
  AOT14_29980 (MurG) [ALJ29349.1]
GT30
  AOT14_07880 (KdtA) [ALJ27224.1]
GT41
  AOT14_08230 [ALJ27259.1]
GT51
  AOT14_11370 (MrcB) [ALJ27548.1]
  AOT14_26160 (PbpC) [ALJ28976.1]
  AOT14_26540 (MtgA) [ALJ29013.1]
  AOT14_28260 (MrcA) [ALJ29182.1]
GT119
  AOT14_29990 (FtsW) [ALJ29350.1]
  AOT14_06900 (MrdB) [ALJ27128.1]
GT121
  AOT14_01620 [ALJ26624.1]
  AOT14_07860 [ALJ27222.1]
GTnc
  AOT14_30440 [ALJ29394.1]
CE9
  AOT14_07240 (NagA) [ALJ27160.1]
CE11
  AOT14_29920 (LpxC) [ALJ29344.1]
CBM32
  AOT14_16440 [ALJ28032.1]
CBM50
  AOT14_01080 [ALJ26570.1]
  AOT14_01550 [ALJ26617.1]
  AOT14_14680 [ALJ27866.1]